# Glycerolipid metabolism - Chloracidobacterium sp. MS 40/45
KEGG pathway chlo00561
Organism: Chloracidobacterium sp. MS 40/45 (Prokaryotes > Bacteria > Acidobacteriota > Chloracidobacterium)
Projected from a reference pathway through KEGG orthologs, so not all of it need apply to this organism.
Class: Metabolism > Lipid metabolism

Reactions
- 1-Acyl-sn-glycerol 3-phosphate => Phosphatidate. Phosphatidate + CoA <=> 1-Acyl-sn-glycerol 3-phosphate + Acyl-CoA (R02241, EC 2.3.1.51). Catalysed by 1-acyl-sn-glycerol-3-phosphate acyltransferase: J8C02_00520, J8C02_04640, J8C02_05300, J8C02_05975, J8C02_06200.
- Glycerol => sn-Glycerol 3-phosphate. ATP + Glycerol <=> ADP + sn-Glycerol 3-phosphate (R00847, EC 2.7.1.30). Catalysed by glycerol kinase: glpK (J8C02_05675).
- Acyl phosphate + sn-Glycerol 3-phosphate => 1-Acyl-sn-glycerol 3-phosphate. Acyl phosphate + sn-Glycerol 3-phosphate <=> 1-Acyl-sn-glycerol 3-phosphate + Orthophosphate (R12241, EC 2.3.1.275). Catalysed by acyl phosphate:glycerol-3-phosphate acyltransferase: plsY (J8C02_12990).
- 1,2-Diacyl-sn-glycerol => Phosphatidate. ATP + 1,2-Diacyl-sn-glycerol <=> ADP + Phosphatidate (R02240, EC 2.7.1.107). Catalysed by diacylglycerol kinase (ATP): J8C02_05885.
- 1,2-Diacyl-sn-glycerol => 3-D-Glucosyl-1,2-diacylglycerol. UDP-glucose + 1,2-Diacyl-sn-glycerol <=> UDP + 3-D-Glucosyl-1,2-diacylglycerol (R02689, EC 2.4.1.315). Catalysed by processive 1,2-diacylglycerol beta-glucosyltransferase: J8C02_12805.
- 3-D-Glucosyl-1,2-diacylglycerol => Diglucosyldiacylglycerol. 3-D-Glucosyl-1,2-diacylglycerol + UDP-glucose <=> Diglucosyldiacylglycerol + UDP (R04377, EC 2.4.1.315). Catalysed by processive 1,2-diacylglycerol beta-glucosyltransferase: J8C02_12805.
- Digalactosyl-diacylglycerol => 1,2-Diacyl-3-beta-D-galactosyl-sn-glycerol. Digalactosyl-diacylglycerol + H2O <=> 1,2-Diacyl-3-beta-D-galactosyl-sn-glycerol + D-Galactose (R04470, EC 3.2.1.22). Catalysed by alpha-galactosidase: J8C02_12945.
- D-Glyceraldehyde <=> D-Glycerate. D-Glyceraldehyde + NAD+ + H2O <=> D-Glycerate + NADH + H+ (R01752, EC 1.2.1.3). Catalysed by aldehyde dehydrogenase (NAD+): J8C02_13940.
- D-Glycerate => 2-Phospho-D-glycerate. D-Glycerate + ATP <=> 2-Phospho-D-glycerate + ADP (R08572, EC 2.7.1.165). Catalysed by glycerate 2-kinase: J8C02_01195.
- Acyl-[acyl-carrier protein] => Acyl phosphate. Acyl-[acyl-carrier protein] + Orthophosphate <=> Acyl phosphate + Acyl-carrier protein (R12240, EC 2.3.1.274). Catalysed by phosphate acyltransferase: plsX (J8C02_02640).
